Carbohydrate-active enzymes of one genome, by CAZy family (locus or protein name [GenBank protein]).
Glycoside Hydrolases (GH) in 39 proteins; GlycosylTransferases (GT) in 49 proteins; Carbohydrate Esterases (CE) in 17 proteins; Carbohydrate-Binding Modules (CBM) in 5 proteins

GH3
  ACR0Q2_06670 [YDB39607.1]
  ACR0Q2_07030 [YDB39676.1]
  ACR0Q2_07030 [YDB39676.1]
GH5
  ACR0Q2_20250 [YDB41991.1]
  ACR0Q2_03460 [YDB39036.1]
GH6
  ACR0Q2_03505 [YDB39042.1]
GH13
  ACR0Q2_22865 [YDB42426.1]
  ACR0Q2_17295 [YDB41498.1]
  ACR0Q2_17295 [YDB41498.1]
  ACR0Q2_15480 (TreY) [YDB41172.1]
  ACR0Q2_05725 (TreS) [YDB39447.1]
  ACR0Q2_23600 [YDB42556.1]
GH15
  ACR0Q2_22475 [YDB42360.1]
  ACR0Q2_16070 [YDB41277.1]
GH16
  ACR0Q2_07415 [YDB39742.1]
  ACR0Q2_17685 [YDB41567.1]
GH25
  ACR0Q2_01235 [YDB38633.1]
GH38
  ACR0Q2_09065 [YDB40034.1]
GH57
  ACR0Q2_12190 [YDB40592.1]
GH65
  ACR0Q2_09860 [YDB40177.1]
GH76
  ACR0Q2_07700 [YDB39791.1]
GH77
  ACR0Q2_16840 (MalQ) [YDB41416.1]
GH92
  ACR0Q2_08820 [YDB39996.1]
  ACR0Q2_08820 [YDB39996.1]
GH172
  ACR0Q2_03305 [YDB39005.1]
GH176
  ACR0Q2_00060 [YDB38425.1]
GH178
  ACR0Q2_17705 [YDB41569.1]
  ACR0Q2_17705 [YDB41569.1]
GH183
  ACR0Q2_03470 [YDB39038.1]
  ACR0Q2_03145 [YDB38978.1]
GHnc
  ACR0Q2_23110 [YDB42465.1]
  ACR0Q2_00220 [YDB38447.1]
  ACR0Q2_25520 [YDB43340.1]
  ACR0Q2_01745 [YDB38720.1]
  ACR0Q2_17410 (RpfC) (fragment) [YDB41516.1]
  ACR0Q2_17720 [YDB41572.1]
  ACR0Q2_25600 (fragment) [YDB42901.1]
  ACR0Q2_14435 [YDB40990.1]
  ACR0Q2_12480 (fragment) [YDB40644.1]
GT1
  ACR0Q2_13300 [YDB40786.1]
  ACR0Q2_15250 [YDB41133.1]
  ACR0Q2_15250 [YDB41133.1]
  ACR0Q2_13415 [YDB40807.1]
  ACR0Q2_11630 [YDB40490.1]
  ACR0Q2_15220 [YDB41129.1]
  ACR0Q2_17755 [YDB41578.1]
  ACR0Q2_15230 [YDB41130.1]
GT2
  ACR0Q2_09250 (MftF) [YDB40069.1]
  ACR0Q2_09250 (MftF) [YDB40069.1]
  ACR0Q2_03950 (Glft1) [YDB39122.1]
  ACR0Q2_03950 (Glft1) [YDB39122.1]
  ACR0Q2_15265 [YDB41136.1]
  ACR0Q2_11175 [YDB40415.1]
  ACR0Q2_11190 [YDB40417.1]
  ACR0Q2_08590 [YDB39956.1]
  ACR0Q2_10455 (fragment) [YDB43131.1]
  ACR0Q2_02515 [YDB38866.1]
  ACR0Q2_04085 [YDB39147.1]
GT4
  ACR0Q2_11280 [YDB40435.1]
  ACR0Q2_11280 [YDB40435.1]
  ACR0Q2_20720 [YDB42065.1]
  ACR0Q2_20720 [YDB42065.1]
  ACR0Q2_12185 [YDB40591.1]
  ACR0Q2_25650 [YDB42909.1]
  ACR0Q2_17715 [YDB41571.1]
  ACR0Q2_19935 (PimB) [YDB41935.1]
  ACR0Q2_08300 (MshA) [YDB39904.1]
  ACR0Q2_00065 [YDB38426.1]
  ACR0Q2_11195 [YDB40418.1]
  ACR0Q2_08685 [YDB39975.1]
  ACR0Q2_14150 [YDB40938.1]
  ACR0Q2_06915 [YDB39653.1]
  ACR0Q2_24550 (GlgA) [YDB42709.1]
GT9
  ACR0Q2_11170 [YDB40414.1]
GT20
  ACR0Q2_01820 [YDB38733.1]
GT28
  ACR0Q2_19790 (MurG) [YDB41911.1]
GT35
  ACR0Q2_23595 (GlgP) [YDB42555.1]
GT39
  ACR0Q2_25705 [YDB43343.1]
GT51
  ACR0Q2_04750 [YDB39270.1]
  ACR0Q2_02895 (Pona2) [YDB38934.1]
GT53
  ACR0Q2_04015 (EmbB) [YDB39134.1]
  ACR0Q2_04015 (EmbB) [YDB39134.1]
  ACR0Q2_04010 [YDB39133.1]
  ACR0Q2_03990 [YDB39129.1]
GT83
  ACR0Q2_15845 [YDB41238.1]
  ACR0Q2_15845 [YDB41238.1]
  ACR0Q2_07420 [YDB39743.1]
GT85
  ACR0Q2_03985 [YDB39128.1]
GT87
  ACR0Q2_19900 [YDB41930.1]
  ACR0Q2_24835 [YDB42763.1]
GT89
  ACR0Q2_04070 (AftB) [YDB39144.1]
  ACR0Q2_04070 (AftB) [YDB39144.1]
GT119
  ACR0Q2_19795 (FtsW) [YDB41912.1]
  ACR0Q2_05000 [YDB39315.1]
GTnc
  ACR0Q2_11200 [YDB40419.1]
  ACR0Q2_11200 [YDB40419.1]
  ACR0Q2_13745 (AftC) [YDB40868.1]
CE1
  ACR0Q2_04060 [YDB43043.1]
  ACR0Q2_04060 [YDB43043.1]
  ACR0Q2_17420 (Ag85B) [YDB41518.1]
  ACR0Q2_05740 (Ag85C) [YDB39450.1]
  ACR0Q2_04065 (Ag85A) [YDB39143.1]
CE4
  ACR0Q2_25235 [YDB42837.1]
CE5
  ACR0Q2_10195 [YDB43128.1]
  ACR0Q2_10195 [YDB43128.1]
  ACR0Q2_20605 [YDB42048.1]
  ACR0Q2_09655 [YDB40140.1]
  ACR0Q2_22950 [YDB42437.1]
  ACR0Q2_17695 [YDB43219.1]
  ACR0Q2_03280 [YDB39000.1]
  ACR0Q2_09650 [YDB43119.1]
  ACR0Q2_17785 [YDB41584.1]
  ACR0Q2_16715 [YDB41392.1]
CE9
  ACR0Q2_10075 (NagA) [YDB43126.1]
CE14
  ACR0Q2_25295 (McA) [YDB42848.1]
  ACR0Q2_24780 (MshB) [YDB42753.1]
  ACR0Q2_24780 (MshB) [YDB42753.1]
CBM2
  ACR0Q2_17930 [YDB41610.1]
CBM48+GH13
  ACR0Q2_15485 (GlgX) [YDB41173.1]
  ACR0Q2_23605 (GlgB) [YDB42557.1]
  ACR0Q2_23605 (GlgB) [YDB42557.1]
  ACR0Q2_15475 (TreZ) [YDB41171.1]
  ACR0Q2_11105 (GlgX) [YDB40402.1]

Together, these records describe Mycobacterium avium subsp. hominissuis MAC101.